L-histidine biosynthesis in Candidozyma duobushaemuli

Class: Amino-acid biosynthesis. Proteins placed by automatic annotation (unreviewed entries).

Sub-pathway: L-histidine from 5-phospho-alpha-D-ribose 1-diphosphate
Step 3 of 9: phosphoribosyl-AMP cyclohydrolase (EC 3.5.4.19); phosphoribosyl-ATP diphosphatase (EC 3.6.1.31); histidinol dehydrogenase (EC 1.1.1.23). Genes: CXQ87_001735 (A0A2V1A7R8)
  1-(5-phospho-beta-D-ribosyl)-5'-AMP + H2O = 1-(5-phospho-beta-D-ribosyl)-5-[(5-phospho-beta-D-ribosylamino)methylideneamino]imidazole-4-carboxamide [RHEA:20049]
  1-(5-phospho-beta-D-ribosyl)-ATP + H2O = 1-(5-phospho-beta-D-ribosyl)-5'-AMP + diphosphate + H(+) [RHEA:22828]
  L-histidinol + 2 NAD(+) + H2O = L-histidine + 2 NADH + 3 H(+) [RHEA:20641]
Step 4 of 9: 1-(5-phosphoribosyl)-5-[(5-phosphoribosylamino)methylideneamino]imidazole-4-carboxamide isomerase (EC 5.3.1.16). Genes: CXQ87_002545 (A0A2V1AC48)
  1-(5-phospho-beta-D-ribosyl)-5-[(5-phospho-beta-D-ribosylamino)methylideneamino]imidazole-4-carboxamide = 5-[(5-phospho-1-deoxy-D-ribulos-1-ylimino)methylamino]-1-(5-phospho-beta-D-ribosyl)imidazole-4-carboxamide [RHEA:15469]
Step 5 of 9: imidazole glycerol-phosphate synthase (EC 4.3.2.10); glutaminase (EC 3.5.1.2). Genes: CXQ87_004483 (A0A2V1AGS5)
  5-[(5-phospho-1-deoxy-D-ribulos-1-ylimino)methylamino]-1-(5-phospho-beta-D-ribosyl)imidazole-4-carboxamide + L-glutamine = D-erythro-1-(imidazol-4-yl)glycerol 3-phosphate + 5-amino-1-(5-phospho-beta-D-ribosyl)imidazole-4-carboxamide + L-glutamate + H(+) [RHEA:24793]
  L-glutamine + H2O = L-glutamate + NH4(+) [RHEA:15889]
Step 6 of 9: imidazoleglycerol-phosphate dehydratase (EC 4.2.1.19). Genes: CXQ87_000740 (A0A2V1ALM7)
  D-erythro-1-(imidazol-4-yl)glycerol 3-phosphate = 3-(imidazol-4-yl)-2-oxopropyl phosphate + H2O [RHEA:11040]
Step 8 of 9: histidinol-phosphatase (EC 3.1.3.15). Genes: CXQ87_003035 (A0A2V1AB73)
  L-histidinol phosphate + H2O = L-histidinol + phosphate [RHEA:14465]

Not placed at a step:
Member: ditrans,polycis-polyprenyl diphosphate synthase [(2E,6E)-farnesyl diphosphate specific] (EC 2.5.1.87). Genes: CXQ87_004003 (A0A2V1ADN8)
  n isopentenyl diphosphate + (2E,6E)-farnesyl diphosphate = a di-trans,poly-cis-polyprenyl diphosphate + n diphosphate [RHEA:53008]
